Thiamine metabolism in Schaalia turicensis
Subsystem of 131111.13 (emmamglass/PATHGENN), a genome-scale metabolic model of Schaalia turicensis. It holds 9 reactions and 9 genes.
The model file names no subsystems; reactions are grouped by the subsystem or pathway that their identifiers have in BiGG, VMH, KEGG or MetaCyc, so a group may be only a fragment of its pathway.
Gene identifiers with a prefix, such as pacd:EGX94_08560, appear to be sequence matches in KEGG and can belong to other species.

reaction | equation | compartment | EC | gene rule | PMID
Hydroxyethylthiazole Kinase | ATP + 4-Methyl-5--2-hydroxyethyl-thiazole <-> ADP + H+ + 4-Methyl-5--2-phosphoethyl-thiazole | cytosol | 2.7.1.50 | pacd:EGX94_08560 | -
Tmp-Ppase | H+ + 4-Methyl-5--2-phosphoethyl-thiazole + 4-Amino-2-methyl-5-diphosphomethylpyrimidine <-> PPi + Thiamine phosphate | cytosol | 2.5.1.3 | paus:NCTC13651_02142 | -
Rxnqt-4191.D | Thiamine phosphate + H2O -> Phosphate + H+ + Thiamin | cytosol | 3.1.3.-, 3.1.3.100, 3.1.3.2 | psuu:Psuf_007680 or llm:llmg_1854 or soo:FBF35_03235 | -
Thiamin Diphosphate Phosphohydrolase | H2O + TPP <-> Phosphate + H+ + Thiamine phosphate | cytosol | 3.6.1.15 | psuu:Psuf_007680 or soo:FBF35_03235 | -
ATP:thiamin-phosphate phosphotransferase | ATP + Thiamine phosphate -> ADP + TPP | cytosol | 2.7.4.16 | amy:ADJ76_02195 | -
Thiamin Hydrolase | Toxopyrimidine + 4-Methyl-5--2-hydroxyethyl-thiazole -> Thiamin + H2O | cytosol | 3.5.99.2 | paus:NCTC13651_02140 | -
1-Deoxy-D-Xylulose-5-Phosphate Synthase | Pyruvate + H+ + Glyceraldehyde3-phosphate -> CO2 + 1-deoxy-D-xylulose5-phosphate | cytosol | 2.2.1.7 | soo:FBF35_06020 | -
Hydroxymethylpyrimidine Kinase (Phosphorylating) | ATP + Toxopyrimidine <-> ADP + H+ + 4-Amino-5-phosphomethyl-2-methylpyrimidine | cytosol | 2.7.1.49 | pacd:EGX94_08570 | -
Hydroxymethylpyrimidine Phosphokinase | 4-Amino-5-phosphomethyl-2-methylpyrimidine + ATP <-> 4-Amino-2-methyl-5-diphosphomethylpyrimidine + ADP | cytosol | 2.7.4.7 | pacd:EGX94_08570 | -